Mycobactin biosynthesis in Mycobacterium nonchromogenicum

Class: Siderophore biosynthesis. Proteins placed by automatic annotation (unreviewed entries).

Other members. Genes: AWC18_20410 (A0A1X1YV17), AWC18_18325 (A0A1X1YZW1), AWC18_18300 (A0A1X1YZZ5), AWC18_18355 (A0A1X1Z004), AWC18_18360 (A0A1X1Z044), AWC18_06440 (A0A1X1ZHS6)
